Cofactor and Prosthetic Group Biosynthesis in Beggiatoa leptomitiformis D 402
Subsystem of EMBL GEMs Beggiatoa leptomitiformis D 402, a genome-scale metabolic model of Beggiatoa leptomitiformis D 402. It holds 123 reactions and 118 genes.
The model file names no subsystems; reactions are grouped by the subsystem or pathway that their identifiers have in BiGG, VMH, KEGG or MetaCyc, so a group may be only a fragment of its pathway.

reaction | equation | compartment | EC | gene rule | PMID
ADCS: 4-amino-4-deoxychorismate synthase | Chorismate + L-Glutamine -> 4-amino-4-deoxychorismate + L-Glutamate | cytosol | 2.6.1.85 | WP_062154130.1 and WP_062155456.1 | -
ADCL: 4-aminobenzoate synthase | 4-amino-4-deoxychorismate -> 4-Aminobenzoate + H+ + Pyruvate | cytosol | 4.1.3.38 | WP_062154194.1 or WP_066246150.1 | -
DHPS2: Dihydropteroate synthase | 4-Aminobenzoate + 6-hydroxymethyl-dihydropterin pyrophosphate -> Dihydropteroate + Diphosphate | cytosol | 2.5.1.15 | WP_083991625.1 | -
DHFS: Dihydrofolate synthase | ATP + Dihydropteroate + L-Glutamate -> ADP + 7,8-Dihydrofolate + H+ + Phosphate | cytosol | 6.3.2.17 | WP_062149803.1 | -
DHFR: Dihydrofolate reductase | 7,8-Dihydrofolate + H+ + NADPH <-> NADP+ + 5,6,7,8-Tetrahydrofolate | cytosol | 1.5.1.3 | WP_062153233.1 | -
DXPS: 1-deoxy-D-xylulose 5-phosphate synthase | Glyceraldehyde 3-phosphate + H+ + Pyruvate -> CO2 + 1-deoxy-D-xylulose 5-phosphate | cytosol | 2.2.1.7 | - | -
DXPRIi: 1-deoxy-D-xylulose reductoisomerase | 1-deoxy-D-xylulose 5-phosphate + H+ + NADPH -> 2-C-methyl-D-erythritol 4-phosphate + NADP+ | cytosol | 1.1.1.267 | WP_062154254.1 | -
MEPCT: 2-C-methyl-D-erythritol 4-phosphate cytidylyltransferase | 2-C-methyl-D-erythritol 4-phosphate + CTP + H+ -> 4-(cytidine 5'-diphospho)-2-C-methyl-D-erythritol + Diphosphate | cytosol | 2.7.7.60 | WP_062151027.1 | -
CDPMEK: 4-(cytidine 5'-diphospho)-2-C-methyl-D-erythritol kinase | 4-(cytidine 5'-diphospho)-2-C-methyl-D-erythritol + ATP -> 2-phospho-4-(cytidine 5'-diphospho)-2-C-methyl-D-erythritol + ADP + H+ | cytosol | 2.7.1.148 | WP_062153747.1 | -
MECDPS: 2-C-methyl-D-erythritol 2,4-cyclodiphosphate synthase | 2-phospho-4-(cytidine 5'-diphospho)-2-C-methyl-D-erythritol -> 2-C-methyl-D-erythritol 2,4-cyclodiphosphate + CMP | cytosol | 4.6.1.12 | WP_062155409.1 | -
PDX5PS: Pyridoxine 5'-phosphate synthase | 1-deoxy-D-xylulose 5-phosphate + NAD+ + O-Phospho-4-hydroxy-L-threonine -> CO2 + H+ + 2 H2O + NADH + Pyridoxine 5'-phosphate + Phosphate | cytosol | - | WP_062152054.1 and WP_062152499.1 | -
PDX5POi: Pyridoxine 5'-phosphate oxidase | O2 + Pyridoxine 5'-phosphate -> Hydrogen peroxide + Pyridoxal 5'-phosphate | cytosol | 1.4.3.5 | WP_062148024.1 or WP_062154763.1 | -
ALATA_D2: D-alanine transaminase | D-Alanine + Pyridoxal 5'-phosphate -> Pyridoxamine 5'-phosphate + Pyruvate | cytosol | - | WP_062151906.1 | -
PYAM5PO: Pyridoxamine 5'-phosphate oxidase | H2O + O2 + Pyridoxamine 5'-phosphate -> Hydrogen peroxide + Ammonium + Pyridoxal 5'-phosphate | cytosol | 1.4.3.5 | WP_062148024.1 or WP_062154763.1 | -
ALATA_L2: Alanine transaminase | L-Alanine + Pyridoxal 5'-phosphate -> Pyridoxamine 5'-phosphate + Pyruvate | cytosol | - | WP_062151906.1 | -
THZPSN: Thiazole phosphate synthesis | ATP + L-Cysteine + 1-deoxy-D-xylulose 5-phosphate + L-Tyrosine -> 4-Methyl-5-(2-phosphoethyl)-thiazole + L-Alanine + AMP + CO2 + H+ + H2O + Diphosphate + 4-Hydroxy-benzyl alcohol | cytosol | - | - | -
TMPPP: Thiamine-phosphate diphosphorylase | 2-Methyl-4-amino-5-hydroxymethylpyrimidine diphosphate + 4-Methyl-5-(2-phosphoethyl)-thiazole + H+ -> Diphosphate + Thiamin monophosphate | cytosol | 2.5.1.3 | WP_062154371.1 or WP_083991522.1 | -
TMPK: Thiamine-phosphate kinase | ATP + Thiamin monophosphate -> ADP + Thiamine diphosphate | cytosol | 2.7.4.16 | - | -
TDP: Thiamin pyrophosphatase | H2O + Thiamine diphosphate -> H+ + Phosphate + Thiamin monophosphate | cytosol | 3.6.1.15 | WP_083991582.1 | -
THMDP: Acidphosphatase | 2 H2O + Thiamine diphosphate -> H+ + 2 Phosphate + Thiamin | cytosol | 3.1.3.2 | - | -
GLUCYS: Gamma-glutamylcysteine synthetase | ATP + L-Cysteine + L-Glutamate -> ADP + Gamma-L-Glutamyl-L-cysteine + H+ + Phosphate | cytosol | 6.3.2.2 | WP_062155329.1 | -
GTHS: Glutathione synthetase | ATP + Gamma-L-Glutamyl-L-cysteine + Glycine -> ADP + Reduced glutathione + H+ + Phosphate | cytosol | 6.3.2.3 | WP_062155496.1 | -
GTHOr: Glutathione oxidoreductase | Oxidized glutathione + H+ + NADPH <-> 2 Reduced glutathione + NADP+ | cytosol | 1.8.1.7 | - | -
GLUTRS: Glutamyl-tRNA synthetase | ATP + L-Glutamate + TRNA (Glu) -> AMP + L-Glutamyl-tRNA(Glu) + Diphosphate | cytosol | 6.1.1.24 | WP_062149284.1 or WP_062155505.1 | -
GLUTRR: Glutamyl-tRNA reductase | L-Glutamyl-tRNA(Glu) + H+ + NADPH -> L-Glutamate 1-semialdehyde + NADP+ + TRNA (Glu) | cytosol | 1.2.1.70 | WP_062147463.1 | -
G1SAT: Glutamate-1-semialdehyde aminotransferase | L-Glutamate 1-semialdehyde <-> 5-Amino-4-oxopentanoate | cytosol | 5.4.3.8 | WP_062149622.1 | -
PPBNGS: Porphobilinogen synthase | 2 5-Amino-4-oxopentanoate -> H+ + 2 H2O + Porphobilinogen | cytosol | 4.2.1.24 | WP_062149357.1 | -
HMBS: Hydroxymethylbilane synthase | H2O + 4 Porphobilinogen -> Hydroxymethylbilane + 4 Ammonium | cytosol | 4.3.1.8 | WP_062154520.1 | -
UPP3S: Uroporphyrinogen-III synthase | Hydroxymethylbilane -> H2O + Uroporphyrinogen III | cytosol | 4.2.1.75 | WP_083991433.1 | -
UPPDC1: Uroporphyrinogen decarboxylase (uroporphyrinogen III) | 4 H+ + Uroporphyrinogen III -> 4 CO2 + Coproporphyrinogen III | cytosol | 4.1.1.37 | WP_062147930.1 | -
CPPPGO: Coproporphyrinogen oxidase (O2 required) | Coproporphyrinogen III + 2 H+ + O2 -> 2 CO2 + 2 H2O + Protoporphyrinogen IX | cytosol | 1.3.3.3 | WP_062148745.1 or WP_062150819.1 | -
PPPGO: Protoporphyrinogen oxidase (aerobic) | 1.5 O2 + Protoporphyrinogen IX -> 3 H2O + Protoporphyrin | cytosol | 1.3.3.4 | WP_062153022.1 or WP_062154454.1 | -
FCLT: Ferrochelatase | Fe2+ + Protoporphyrin -> 2 H+ + Protoheme | cytosol | 4.99.1.1 | WP_062147671.1 | -
CPPPGO2: Oxygen Independent coproporphyrinogen-III oxidase | 2 S-Adenosyl-L-methionine + Coproporphyrinogen III -> 2 CO2 + 2 5'-Deoxyadenosine + 2 L-Methionine + Protoporphyrinogen IX | cytosol | 1.3.99.22 | WP_062152884.1 or WP_062153365.1 | -
5DOAN: 5'-deoxyadenosine nuclosidase | 5'-Deoxyadenosine + H2O -> 5'-deoxyribose + Adenine | cytosol | - | - | -
OHPBAT: O-Phospho-4-hydroxy-L-threonine:2-oxoglutarate aminotransferase | L-Glutamate + 2-Oxo-3-hydroxy-4-phosphobutanoate <-> 2-Oxoglutarate + O-Phospho-4-hydroxy-L-threonine | cytosol | 2.6.1.52 | WP_083991431.1 | -
4HTHRS: 4-Hydroxy-L-threonine synthase | H2O + O-Phospho-4-hydroxy-L-threonine -> 4-Hydroxy-L-threonine + Phosphate | cytosol | 4.2.3.1 | WP_062154208.1 | -
4HTHRK: 4-Hydroxy-L-threonine kinase | 4-Hydroxy-L-threonine + ATP -> ADP + H+ + O-Phospho-4-hydroxy-L-threonine | cytosol | 2.7.1 | - | -
AMMQT8_2: S-adenosylmethione:2-demethylmenaquinone methyltransferase | 2-Demethylmenaquinone 8 + S-Adenosyl-L-methionine -> S-Adenosyl-L-homocysteine + H+ + Menaquinone 8 | cytosol | - | WP_062149038.1 or WP_062152408.1 | -
AMPMS: 4-amino-2-methyl-5-phosphomethylpyrimidine synthetase | 5-amino-1-(5-phospho-D-ribosyl)imidazole + H2O -> 4-Amino-2-methyl-5-phosphomethylpyrimidine + 2 Formate + 4 H+ | cytosol | - | WP_062148919.1 | -
PMPK: Phosphomethylpyrimidine kinase | 4-Amino-2-methyl-5-phosphomethylpyrimidine + ATP -> 2-Methyl-4-amino-5-hydroxymethylpyrimidine diphosphate + ADP | cytosol | 2.7.4.7 | WP_062154371.1 | -
2MAHMP: 2-Methyl-4-amino-5-hydroxymethylpyrimidine diphosphatase | 2-Methyl-4-amino-5-hydroxymethylpyrimidine diphosphate + H2O -> 4-Amino-2-methyl-5-phosphomethylpyrimidine + H+ + Phosphate | cytosol | - | WP_083991582.1 | -
AMPMS2: 4-amino-2-methyl-5-phosphomethylpyrimidine synthetase | 5-amino-1-(5-phospho-D-ribosyl)imidazole + H2O + NAD+ -> 4-Amino-2-methyl-5-phosphomethylpyrimidine + 2 Formate + 3 H+ + NADH | cytosol | - | WP_062148919.1 | -
ASPO6: L-aspartate oxidase | L-Aspartate + O2 -> H+ + Hydrogen peroxide + Iminoaspartate | cytosol | 1.4.3.16 | - | -
QULNS: Quinolinate synthase | Dihydroxyacetone phosphate + Iminoaspartate -> 2 H2O + Phosphate + Quinolinate | cytosol | 2.5.1.72 | WP_062153881.1 | -
NNDPR: Nicotinate-nucleotide diphosphorylase (carboxylating) | 2 H+ + 5-Phospho-alpha-D-ribose 1-diphosphate + Quinolinate -> CO2 + Nicotinate D-ribonucleotide + Diphosphate | cytosol | 2.4.2.19 | WP_062150657.1 | -
BTS2: Biotin synthase (ala-L producing) | L-Cysteine + Dethiobiotin -> L-Alanine + Biotin + 2 H+ | cytosol | - | WP_062152019.1 | -
BTS3r: Biotin synthase | Dethiobiotin + 2 Sulfur <-> Biotin + Hydrogen sulfide | cytosol | 2.8.1.6 | - | -
BTS4: Biotin synthase | S-Adenosyl-L-methionine + Dethiobiotin + Sulfur -> Biotin + 5'-Deoxyadenosine + H+ + L-Methionine | cytosol | 2.8.1.6 | WP_062152019.1 | -
CHRPL: Chorismate pyruvate lyase | Chorismate -> 4-Hydroxybenzoate + Pyruvate | cytosol | 4.1.3.40 | WP_062148753.1 | -
HBZOPT: Hydroxybenzoate octaprenyltransferase | 4-Hydroxybenzoate + All-trans-Octaprenyl diphosphate -> 3-Octaprenyl-4-hydroxybenzoate + Diphosphate | cytosol | 2.5.1.39 | WP_062148343.1 | -
OPHBDC: Octaprenyl-hydroxybenzoate decarboxylase | 3-Octaprenyl-4-hydroxybenzoate + H+ -> 2-Octaprenylphenol + CO2 | cytosol | 4.1.1.98 | WP_062149287.1 | -
OPHHX: 2-Octaprenylphenol hydroxylase | 2-Octaprenylphenol + 0.5 O2 -> 2-Octaprenyl-6-hydroxyphenol | cytosol | - | WP_062152412.1 | -
CPMPS: Cyclic pyranopterin monophosphate synthase | GTP + H2O -> Cyclic pyranopterin monophosphate + Diphosphate | cytosol | 4.1.99.18 | (WP_062151148.1 and WP_062155271.1) or (WP_062154490.1 and WP_062155271.1) | -
MPTS: Molybdopterin synthase | Cyclic pyranopterin monophosphate + Cu2+ + 2 MoaD Protein with thiocarboxylate -> 5 H+ + 2 MoaD Protein with carboxylate + Molybdopterin | cytosol | - | WP_062154712.1 and WP_062154714.1 | -
MPTSS: Molybdopterin synthase sulfurylase | ATP + H+ + MoaD Protein with carboxylate -> MoaD Protein with bound AMP + Diphosphate | cytosol | - | WP_062151564.1 | -
MOADSUx: MoaD sulfuration (nadh, assumed) | IscS with bound sulfur + MoaD Protein with bound AMP + NADH -> AMP + IscS sulfur acceptor protein + MoaD Protein with thiocarboxylate + NAD+ | cytosol | - | WP_062151274.1 and WP_062154712.1 | -
ICYSDS: ISC Cysteine desulfuration | L-Cysteine + IscS sulfur acceptor protein -> L-Alanine + IscS with bound sulfur | cytosol | - | WP_062150674.1 or WP_062151272.1 or WP_062151274.1 | -
I2FE2SR: ISC [2Fe-2S] regeneration | [2Fe-1S] desulfurated iron-sulfur cluster + IscS with bound sulfur + IscU scaffold protein -> 4 H+ + IscS sulfur acceptor protein + IscU with bound [2Fe-2S] cluster | cytosol | - | (WP_062150674.1 and WP_062150677.1) or (WP_062150677.1 and WP_062151272.1) or (WP_062151274.1 and WP_062151276.1) | -
I2FE2SS2: ISC [2Fe-2S] Synthesis II | FADH2 + 2 Fe2+ + 2 IscS with bound sulfur + IscU with bound [2Fe-2S] cluster -> FAD + 6 H+ + 2 IscS sulfur acceptor protein + IscU with two bound [2Fe-2S] clusters | cytosol | - | (WP_062150674.1 and WP_062150677.1) or (WP_062150677.1 and WP_062151272.1) or (WP_062151274.1 and WP_062151276.1 and WP_062152580.1) | -
I4FE4SR: ISC [4Fe-4S] Reduction | FADH2 + 2 H+ + IscU with two bound [2Fe-2S] clusters -> FAD + IscU with bound [4Fe-4S] cluster | cytosol | - | WP_062151276.1 or (WP_062150674.1 and WP_062150677.1) or (WP_062150677.1 and WP_062151272.1) | -
I4FE4ST: ISC [4Fe-4S] Transfer | 4 H+ + IscU with bound [4Fe-4S] cluster -> [4Fe-4S] iron-sulfur cluster + IscU scaffold protein | cytosol | - | (WP_062150674.1 and WP_062150677.1) or (WP_062150677.1 and WP_062151272.1) or (WP_062151276.1 and WP_062154418.1) | -
LIPOS: Lipoate synthase | [4Fe-4S] iron-sulfur cluster + 2 S-Adenosyl-L-methionine + H+ + NAD+ + Octanoate (protein bound) -> [2Fe-2S] iron-sulfur cluster + 2 5'-Deoxyadenosine + 2 Fe2+ + Lipoate (protein bound) + 2 L-Methionine + NADH | cytosol | - | WP_062151129.1 | -
BTS5: Biotin synthase | [2Fe-2S] iron-sulfur cluster + S-Adenosyl-L-methionine + Dethiobiotin -> [2Fe-1S] desulfurated iron-sulfur cluster + Biotin + 5'-Deoxyadenosine + H+ + L-Methionine | cytosol | - | WP_062152019.1 | -
I2FE2ST: ISC [2Fe-2S] Transfer | 4 H+ + IscU with bound [2Fe-2S] cluster -> [2Fe-2S] iron-sulfur cluster + IscU scaffold protein | cytosol | - | (WP_062150674.1 and WP_062150677.1) or (WP_062150677.1 and WP_062151272.1) or (WP_062151276.1 and WP_062154418.1) | -
MPTAT: Molybdopterin adenylyltransferase | ATP + H+ + Molybdopterin -> Adenylated molybdopterin + Diphosphate | cytosol | 2.7.7.75 | WP_062155285.1 | -
BMOCOS: Bis-molybdenum cofactor synthase | Molybdenum cofactor + Adenylated molybdopterin -> AMP + Bis-molybdenum cofactor + Cu2+ | cytosol | - | WP_062148286.1 | -
BMOGDS1: Bis-molybdopterin guanine dinucleotide synthase (single GDP) | Bis-molybdenum cofactor + GTP + H+ -> Bis-molybdopterin mono-guanine dinucleotide + Diphosphate | cytosol | - | WP_062147308.1 | -
BMOGDS2: Bis-molybdopterin guanine dinucleotide synthase | Bis-molybdopterin mono-guanine dinucleotide + GTP + H+ -> Bis-molybdopterin guanine dinucleotide + Diphosphate | cytosol | - | WP_062147308.1 | -
MOCOS: Molybdenum cofactor synthase | 2 H+ + Molybdate + Adenylated molybdopterin -> AMP + Cu2+ + H2O + Molybdenum cofactor | cytosol | - | WP_062148286.1 | -
DB4PS: 3,4-Dihydroxy-2-butanone-4-phosphate synthase | D-Ribulose 5-phosphate -> 3,4-dihydroxy-2-butanone 4-phosphate + Formate + H+ | cytosol | 4.1.99.12 | WP_062148514.1 | -
RBFSa: Riboflavin synthase | 4-(1-D-Ribitylamino)-5-aminouracil + 3,4-dihydroxy-2-butanone 4-phosphate -> 6,7-Dimethyl-8-(1-D-ribityl)lumazine + 2 H2O + Phosphate | cytosol | 2.5.1.78 | WP_062148511.1 | -
RBFSb: Riboflavin synthase | 2 6,7-Dimethyl-8-(1-D-ribityl)lumazine -> 4-(1-D-Ribitylamino)-5-aminouracil + Riboflavin | cytosol | 2.5.1.9 | WP_062155164.1 | -
FLVRx: Flavin reductase (NAD) | H+ + NADH + Riboflavin -> NAD+ + Reduced riboflavin | cytosol | 1.5.1.41 | WP_062152945.1 or WP_062153457.1 | -
RBFK: Riboflavin kinase | ATP + Riboflavin -> ADP + FMN + H+ | cytosol | 2.7.1.26 | WP_062147324.1 or WP_083991598.1 | -
FMNAT: FMN adenylyltransferase | ATP + FMN + H+ -> FAD + Diphosphate | cytosol | 2.7.7.2 | WP_062147324.1 | -
FMNRx: FMN reductase | FMN + H+ + NADH -> Reduced FMN + NAD+ | cytosol | 1.5.1.42 | WP_062153179.1 or WP_062153457.1 | -
DMPPS: 1-hydroxy-2-methyl-2-(E)-butenyl 4-diphosphate reductase (dmpp) | H+ + 1-hydroxy-2-methyl-2-(E)-butenyl 4-diphosphate + NADH -> Dimethylallyl diphosphate + H2O + NAD+ | cytosol | 1.17.1.2 | WP_062149375.1 or WP_062153989.1 | -
DMATT: Dimethylallyltranstransferase | Dimethylallyl diphosphate + Isopentenyl diphosphate -> Geranyl diphosphate + Diphosphate | cytosol | 2.5.1.1 | WP_062148244.1 | -
GRTT: Geranyltranstransferase | Geranyl diphosphate + Isopentenyl diphosphate -> Farnesyl diphosphate + Diphosphate | cytosol | 2.5.1.10 | WP_062148244.1 or WP_062149436.1 | -
OCTDPS: Octaprenyl pyrophosphate synthase | Farnesyl diphosphate + 5 Isopentenyl diphosphate -> All-trans-Octaprenyl diphosphate + 5 Diphosphate | cytosol | 2.5.1.90 | WP_062148426.1 | -
DHNAOT4: 1,4-dihydroxy-2-naphthoate octaprenyltransferase | 1,4-Dihydroxy-2-naphthoate + H+ + All-trans-Octaprenyl diphosphate -> 2-Demethylmenaquinol 8 + CO2 + Diphosphate | cytosol | 2.5.1.74 | WP_062154436.1 | -
AMMQLT8: S-adenosylmethione:2-demthylmenaquinole methyltransferase (menaquinone 8) | 2-Demethylmenaquinol 8 + S-Adenosyl-L-methionine -> S-Adenosyl-L-homocysteine + H+ + Menaquinol 8 | cytosol | 2.1.1.163 | WP_062148529.1 or WP_062152408.1 | -
UDCPDPS: Undecaprenyl diphosphate synthase | Farnesyl diphosphate + 8 Isopentenyl diphosphate -> 8 Diphosphate + Undecaprenyl diphosphate | cytosol | 2.5.1, 2.5.1.31, 2.5.1. | WP_062154250.1 | -
IPDDI: Isopentenyl-diphosphate D-isomerase | Isopentenyl diphosphate <-> Dimethylallyl diphosphate | cytosol | 5.3.3.2 | WP_062150867.1 | -
E4PD: Erythrose 4-phosphate dehydrogenase | D-Erythrose 4-phosphate + H2O + NAD+ <-> 4-Phospho-D-erythronate + 2 H+ + NADH | cytosol | 1.2.1.72 | - | -
PERD: Erythronate 4-phosphate (4per) dehydrogenase | 4-Phospho-D-erythronate + NAD+ <-> H+ + NADH + 2-Oxo-3-hydroxy-4-phosphobutanoate | cytosol | 1.1.1.290 | WP_062154814.1 | -
FADRx: FAD reductase | FAD + H+ + NADH -> FADH2 + NAD+ | cytosol | 1.5.1.45 | WP_062153457.1 or WP_062154369.1 | -
FE3Ri: Fe(III) reduction | FADH2 + 2 Fe3+ -> FAD + 2 Fe2+ + 2 H+ | cytosol | - | WP_062153457.1 | -
GDPDPK: GDP diphosphokinase | ATP + GDP -> AMP + H+ + Guanosine 3',5'-bis(diphosphate) | cytosol | 2.7.6.5 | WP_062149272.1 or WP_062152905.1 or WP_062154927.1 | -
PPGPPDP: Guanosine-3',5'-bis(diphosphate) 3'-diphosphatase | H2O + Guanosine 3',5'-bis(diphosphate) -> GDP + Diphosphate | cytosol | 3.1.7.2 | WP_062149272.1 or WP_062153823.1 | -
GTPCI: GTP cyclohydrolase I | GTP + H2O -> 2-Amino-4-hydroxy-6-(erythro-1,2,3-trihydroxypropyl)dihydropteridine triphosphate + Formate + H+ | cytosol | 3.5.4.16 | WP_062149330.1 or WP_062152833.1 or WP_083991470.1 | -
DNTPPA: Dihydroneopterin triphosphate pyrophosphatase | 2-Amino-4-hydroxy-6-(erythro-1,2,3-trihydroxypropyl)dihydropteridine triphosphate + H2O -> Dihydroneopterin monophosphate + H+ + Diphosphate | cytosol | 3.6.1.67 | WP_062149065.1 or WP_062150194.1 or WP_062152921.1 or WP_062153235.1 or WP_066246112.1 | -
DNMPPA: Dihydroneopterin monophosphate dephosphorylase | Dihydroneopterin monophosphate + H2O -> Dihydroneopterin + Phosphate | cytosol | 3.6.1.- | WP_062149065.1 or WP_062153235.1 or WP_066246112.1 | -
DHNPA2r: Dihydroneopterin aldolase reversible | Dihydroneopterin <-> 6-hydroxymethyl dihydropterin + Glycolaldehyde | cytosol | 4.1.2.25 | WP_062154232.1 | -
HPPK2: 6-hydroxymethyl-dihydropterin pyrophosphokinase | 6-hydroxymethyl dihydropterin + ATP -> 6-hydroxymethyl-dihydropterin pyrophosphate + AMP + H+ | cytosol | 2.7.6.3 | WP_062152023.1 or WP_062154234.1 | -
GTPCII2: GTP cyclohydrolase II (25drapp) | GTP + 3 H2O -> 2,5-Diamino-6-(ribosylamino)-4-(3H)-pyrimidinone 5'-phosphate + Formate + 2 H+ + Diphosphate | cytosol | 3.5.4.25 | WP_062148514.1 | -
DHPPDA2: Diaminohydroxyphosphoribosylaminopryrimidine deaminase (25drapp) | 2,5-Diamino-6-(ribosylamino)-4-(3H)-pyrimidinone 5'-phosphate + H+ + H2O -> 5-Amino-6-(5'-phosphoribosylamino)uracil + Ammonium | cytosol | 3.5.4.26 | WP_062153470.1 | -
APRAUR: 5-amino-6-(5-phosphoribosylamino)uracil reductase | 5-Amino-6-(5'-phosphoribosylamino)uracil + H+ + NADPH -> 5-Amino-6-(5'-phosphoribitylamino)uracil + NADP+ | cytosol | 1.1.1.193 | WP_062153470.1 | -
PMDPHT: Pyrimidine phosphatase | 5-Amino-6-(5'-phosphoribitylamino)uracil + H2O -> 4-(1-D-Ribitylamino)-5-aminouracil + Phosphate | cytosol | 3.1.3.- | - | -
GTPDPK: GTP diphosphokinase | ATP + GTP -> AMP + Guanosine 3'-diphosphate 5'-triphosphate + H+ | cytosol | 2.7.6.5 | WP_062152905.1 or WP_062154927.1 | -
GDPTPDP: Guanosine 3'-diphosphate 5'-triphosphate 3'-diphosphatase | Guanosine 3'-diphosphate 5'-triphosphate + H2O -> GTP + Diphosphate | cytosol | 3.1.7.2 | WP_062149272.1 or WP_062153823.1 | -
GTPDPDP: Guanosine-5'-triphosphate,3'-diphosphate diphosphatase | Guanosine 3'-diphosphate 5'-triphosphate + H2O -> H+ + Phosphate + Guanosine 3',5'-bis(diphosphate) | cytosol | 3.6.1.40 | WP_062150759.1 | -
HETZK: Hydroxyethylthiazole kinase | 4-Methyl-5-(2-hydroxyethyl)-thiazole + ATP -> 4-Methyl-5-(2-phosphoethyl)-thiazole + ADP + H+ | cytosol | 2.7.1.50 | WP_062154369.1 | -
HMPK1: Hydroxymethylpyrimidine kinase (ATP) | 4-Amino-5-hydroxymethyl-2-methylpyrimidine + ATP -> 4-Amino-2-methyl-5-phosphomethylpyrimidine + ADP + H+ | cytosol | 2.7.1.49 | WP_062154371.1 | -
IPDPS: 1-hydroxy-2-methyl-2-(E)-butenyl 4-diphosphate reductase (ipdp) | H+ + 1-hydroxy-2-methyl-2-(E)-butenyl 4-diphosphate + NADH -> H2O + Isopentenyl diphosphate + NAD+ | cytosol | 1.17.1.2 | WP_062149375.1 or WP_062153989.1 | -
LIPOCT: Lipoyl(octanoyl) transferase | H+ + Octanoyl-ACP (n-C8:0ACP) -> Acyl carrier protein + Octanoate (protein bound) | cytosol | - | WP_062149122.1 | -
MOHMT: 3-methyl-2-oxobutanoate hydroxymethyltransferase | 3-Methyl-2-oxobutanoate + H2O + 5,10-Methylenetetrahydrofolate -> 2-Dehydropantoate + 5,6,7,8-Tetrahydrofolate | cytosol | 2.1.2.11 | WP_062152021.1 | -
DPR: 2-dehydropantoate 2-reductase | 2-Dehydropantoate + H+ + NADPH -> NADP+ + (R)-Pantoate | cytosol | 1.1.1.169 | WP_062155564.1 | -
PANTS: Pantothenate synthase | Beta-Alanine + ATP + (R)-Pantoate -> AMP + H+ + (R)-Pantothenate + Diphosphate | cytosol | 6.3.2.1 | WP_062154380.1 | -
PNTK: Pantothenate kinase | ATP + (R)-Pantothenate -> D-4'-Phosphopantothenate + ADP + H+ | cytosol | 2.7.1.33 | WP_062153144.1 | -
PPNCL2: Phosphopantothenate-cysteine ligase | D-4'-Phosphopantothenate + CTP + L-Cysteine -> N-((R)-4-Phosphopantothenoyl)-L-cysteine + CMP + H+ + Diphosphate | cytosol | 6.3.2.5 | WP_062150200.1 | -
PPCDC: Phosphopantothenoylcysteine decarboxylase | N-((R)-4-Phosphopantothenoyl)-L-cysteine + H+ -> CO2 + Pantetheine 4'-phosphate | cytosol | 4.1.1.36 | WP_062150200.1 | -
PTPATi: Pantetheine-phosphate adenylyltransferase | ATP + H+ + Pantetheine 4'-phosphate -> Dephospho-CoA + Diphosphate | cytosol | 2.7.7.3 | WP_062149199.1 | -
DPCOAK: Dephospho-CoA kinase | ATP + Dephospho-CoA -> ADP + CoA + H+ | cytosol | 2.7.1.24 | WP_083991615.1 | -
NADDP: NAD diphosphatase | H2O + NAD+ -> AMP + 2 H+ + NMN | cytosol | 3.6.1.9 | WP_062148586.1 or WP_062149908.1 | -
NMNAT: Nicotinamide-nucleotide adenylyltransferase | ATP + H+ + NMN -> NAD+ + Diphosphate | cytosol | 2.7.7.18 | WP_062148804.1 or WP_062149943.1 | -
NADK: NAD kinase | ATP + NAD+ -> ADP + H+ + NADP+ | cytosol | 2.7.1.23 | WP_062153068.1 | -
NADS1: NAD synthase (nh3) | ATP + Deamino-NAD+ + Ammonium -> AMP + H+ + NAD+ + Diphosphate | cytosol | 6.3.1.5 | WP_062149490.1 | -
NAMNPP: Nicotinic acid mononucleotide pyrophosphorylase | ATP + H2O + Nicotinate + 5-Phospho-alpha-D-ribose 1-diphosphate -> ADP + Nicotinate D-ribonucleotide + Phosphate + Diphosphate | cytosol | 6.3.4.21 | WP_062153066.1 | -
NMNR: Nmn hydrolysis | H2O + NMN -> Phosphate + N Ribosylnicotinamide C11H15N2O5 | extracellular space | 3.1.3.5 | WP_062153156.1 or WP_062154964.1 | -
NPHS: Naphthoate synthase | O-Succinylbenzoyl-CoA -> CoA + 1,4-Dihydroxy-2-naphthoate | cytosol | 4.1.3.36 | - | -
RNMK: Ribosylnicotinamide kinase | ATP + N Ribosylnicotinamide C11H15N2O5 -> ADP + H+ + NMN | cytosol | 2.7.1.22 | - | -

Genes: WP_083991582.1, WP_062154208.1, WP_062154194.1, WP_066246150.1, WP_062154130.1, WP_062155456.1, WP_062151906.1, WP_062148529.1, WP_062152408.1, WP_062149038.1, WP_062148919.1, WP_062153470.1, WP_062148286.1, WP_062147308.1, WP_062152019.1, WP_062153747.1, WP_062148753.1, WP_062151148.1, WP_062155271.1, WP_062154490.1, WP_062148745.1, WP_062150819.1, WP_062152884.1, WP_062153365.1, WP_062148514.1, WP_062153233.1, WP_062149803.1, WP_062154436.1, WP_062154232.1, WP_083991625.1, WP_062148244.1, WP_062149375.1, WP_062153989.1, WP_062149065.1, WP_062153235.1, WP_066246112.1, WP_062150194.1, WP_062152921.1, WP_083991615.1, WP_062155564.1, WP_062154254.1, WP_062153457.1, WP_062154369.1, WP_062147671.1, WP_062152945.1, WP_062147324.1, WP_062153179.1, WP_062149622.1, WP_062149272.1, WP_062152905.1, WP_062154927.1, WP_062153823.1, WP_062155329.1, WP_062147463.1, WP_062149284.1, WP_062155505.1, WP_062149436.1, WP_062155496.1, WP_062149330.1, WP_062152833.1, WP_083991470.1, WP_062150759.1, WP_062148343.1, WP_062154520.1, WP_062154371.1, WP_062152023.1, WP_062154234.1, WP_062150674.1, WP_062150677.1, WP_062151272.1, WP_062151274.1, WP_062151276.1, WP_062152580.1, WP_062154418.1, WP_062150867.1, WP_062149122.1, WP_062151129.1, WP_062155409.1, WP_062151027.1, WP_062154712.1, WP_062152021.1, WP_062155285.1, WP_062154714.1, WP_062151564.1, WP_062148586.1, WP_062149908.1, WP_062153068.1, WP_062149490.1, WP_062153066.1, WP_062148804.1, WP_062149943.1, WP_062153156.1, WP_062154964.1, WP_062150657.1, WP_062148426.1, WP_083991431.1, WP_062149287.1, WP_062152412.1, WP_062154380.1, WP_062148024.1, WP_062154763.1, WP_062152054.1, WP_062152499.1, WP_062154814.1, WP_062153144.1, WP_062149357.1, WP_062150200.1, WP_062153022.1, WP_062154454.1, WP_062149199.1, WP_062153881.1, WP_083991598.1, WP_062148511.1, WP_062155164.1, WP_083991522.1, WP_062154250.1, WP_083991433.1, WP_062147930.1